# Butanoate metabolism - Staphylococcus caprae
KEGG pathway scar00650
Organism: Staphylococcus caprae (Prokaryotes > Bacteria > Bacilli > Staphylococcus)
Derived from the reference map by orthology, which does not show that the pathway is active here.
Class: Metabolism > Carbohydrate metabolism

## GABA (gamma-Aminobutyrate) shunt (module M00027, partly present)
1) L-Glutamate => 4-Aminobutanoate. Reaction R00261. No gene is listed for this step.
2) 4-Aminobutanoate <=> Succinate semialdehyde. 4-Aminobutanoate + 2-Oxoglutarate <=> Succinate semialdehyde + L-Glutamate (R01648, EC 2.6.1.19). Catalysed by 4-aminobutyrate aminotransferase: DWB96_01725.
3) Succinate semialdehyde => Succinate. Succinate semialdehyde + NAD+ + H2O <=> Succinate + NADH + H+ (R00713, EC 1.2.1.16). Catalysed by succinate-semialdehyde dehydrogenase / glutarate-semialdehyde dehydrogenase: DWB96_00690. Alternatively: Succinate semialdehyde + NADP+ + H2O <=> Succinate + NADPH + H+ (R00714, EC 1.2.1.16, 1.2.1.79). Catalysed by succinate-semialdehyde dehydrogenase / glutarate-semialdehyde dehydrogenase: DWB96_00690.

## Ketone body biosynthesis, acetyl-CoA => acetoacetate/3-hydroxybutyrate/acetone (module M00088, partly present)
1) Acetyl-CoA <=> Acetoacetyl-CoA. 2 Acetyl-CoA <=> CoA + Acetoacetyl-CoA (R00238, EC 2.3.1.9). Catalysed by acetyl-CoA C-acetyltransferase: DWB96_11655, DWB96_12845.
2) Acetoacetyl-CoA + Acetyl-CoA => (S)-3-Hydroxy-3-methylglutaryl-CoA. (S)-3-Hydroxy-3-methylglutaryl-CoA + CoA <=> Acetyl-CoA + H2O + Acetoacetyl-CoA (R01978, EC 2.3.3.10). Catalysed by hydroxymethylglutaryl-CoA synthase: DWB96_02050.
3) (S)-3-Hydroxy-3-methylglutaryl-CoA => Acetoacetate + Acetyl-CoA. Reaction R01360. No gene is listed for this step.
4) Acetoacetate <=> (R)-3-Hydroxybutanoate. Reaction R01361. No gene is listed for this step.
5) From the product of step 3: Acetoacetate => Acetone. Acetoacetate <=> Acetone + CO2 (R01366, EC 4.1.1.4). Catalysed by acetoacetate decarboxylase: DWB96_00205.

## Further reactions
Propan-2-ol <=> Acetone. Propan-2-ol + NAD+ <=> Acetone + NADH + H+ (R10703, EC 1.1.1.-). Catalysed by alcohol dehydrogenase: DWB96_02100.
Succinate <=> Fumarate. Quinone + Succinate <=> Hydroquinone + Fumarate (R02164, EC 1.3.5.1). Catalysed by succinate dehydrogenase flavoprotein subunit: DWB96_08895; succinate dehydrogenase iron-sulfur subunit: DWB96_08890; succinate dehydrogenase cytochrome b subunit: DWB96_08900.
Pyruvate => (S)-2-Acetolactate. (S)-2-Acetolactate + CO2 <=> 2 Pyruvate (R00226, EC 2.2.1.6). Catalysed by acetolactate synthase I/II/III large subunit: alsS (DWB96_01765), ilvB (DWB96_04395); acetolactate synthase I/III small subunit: DWB96_04390.
(S)-2-Acetolactate => (R)-Acetoin. (S)-2-Acetolactate <=> (R)-Acetoin + CO2 (R02948, EC 4.1.1.5). Catalysed by acetolactate decarboxylase: budA (DWB96_01770).
(R)-Acetoin <=> (R,R)-Butane-2,3-diol. (R,R)-Butane-2,3-diol + NAD+ <=> (R)-Acetoin + NADH + H+ (R02946, EC 1.1.1.4). Catalysed by (R,R)-butanediol dehydrogenase / meso-butanediol dehydrogenase / diacetyl reductase: DWB96_02485; meso-butanediol dehydrogenase / (S,S)-butanediol dehydrogenase / diacetyl reductase: DWB96_01185.
Diacetyl => (R)-Acetoin. (R)-Acetoin + NAD+ <=> Diacetyl + NADH + H+ (R02855, EC 1.1.1.303). Catalysed by (R,R)-butanediol dehydrogenase / meso-butanediol dehydrogenase / diacetyl reductase: DWB96_02485; meso-butanediol dehydrogenase / (S,S)-butanediol dehydrogenase / diacetyl reductase: DWB96_01185.
Diacetyl => (S)-Acetoin. Diacetyl + NADH + H+ <=> (S)-Acetoin + NAD+ (R09078, EC 1.1.1.304). Catalysed by meso-butanediol dehydrogenase / (S,S)-butanediol dehydrogenase / diacetyl reductase: DWB96_01185.
(S)-Acetoin <=> (S,S)-Butane-2,3-diol. (S,S)-Butane-2,3-diol + NAD+ <=> (S)-Acetoin + NADH + H+ (R03707, EC 1.1.1.76). Catalysed by meso-butanediol dehydrogenase / (S,S)-butanediol dehydrogenase / diacetyl reductase: DWB96_01185.
Pyruvate => Acetyl-CoA. 2 Reduced ferredoxin + Acetyl-CoA + CO2 + 2 H+ <=> 2 Oxidized ferredoxin + Pyruvate + CoA (R01196, EC 1.2.7.11). Catalysed by 2-oxoglutarate/2-oxoacid ferredoxin oxidoreductase subunit alpha: DWB96_07940; 2-oxoglutarate/2-oxoacid ferredoxin oxidoreductase subunit beta: DWB96_07935.
meso-2,3-Butanediol <=> (S)-Acetoin. meso-2,3-Butanediol + NAD+ <=> (S)-Acetoin + NADH + H+ (R10504, EC 1.1.1.-). Catalysed by (R,R)-butanediol dehydrogenase / meso-butanediol dehydrogenase / diacetyl reductase: DWB96_02485.
meso-2,3-Butanediol <=> (R)-Acetoin. meso-2,3-Butanediol + NAD+ <=> (R)-Acetoin + NADH + H+ (R10505, EC 1.1.1.-). Catalysed by meso-butanediol dehydrogenase / (S,S)-butanediol dehydrogenase / diacetyl reductase: DWB96_01185.
